L-leucine degradation in Trachymyrmex cornetzi

Class: Amino-acid degradation. Proteins placed by automatic annotation (unreviewed entries).

Sub-pathway: (S)-3-hydroxy-3-methylglutaryl-CoA from 3-isovaleryl-CoA
Step 1 of 3: isovaleryl-CoA dehydrogenase (EC 1.3.8.4); short-chain acyl-CoA dehydrogenase (EC 1.3.8.1). Genes: ALC57_06857 (A0A195E6X9)
  3-methylbutanoyl-CoA + oxidized [electron-transfer flavoprotein] + H(+) = 3-methylbut-2-enoyl-CoA + reduced [electron-transfer flavoprotein] [RHEA:12276]
  pentanoyl-CoA + oxidized [electron-transfer flavoprotein] + H(+) = (2E)-pentenoyl-CoA + reduced [electron-transfer flavoprotein] [RHEA:43456]
  butanoyl-CoA + oxidized [electron-transfer flavoprotein] + H(+) = (2E)-butenoyl-CoA + reduced [electron-transfer flavoprotein] [RHEA:24004]
  hexanoyl-CoA + oxidized [electron-transfer flavoprotein] + H(+) = (2E)-hexenoyl-CoA + reduced [electron-transfer flavoprotein] [RHEA:43464]
Step 2 of 3: methylcrotonoyl-CoA carboxylase (EC 6.4.1.4). Genes: ALC57_13478 (A0A195DNA6)
  3-methylbut-2-enoyl-CoA + hydrogencarbonate + ATP = 3-methyl-(2E)-glutaconyl-CoA + ADP + phosphate + H(+) [RHEA:13589]
